Organism: Brachypodium distachyon
Source: MapMan bin assignment (PLAZA 5.0)

Doa10 E3 ligase complex (4):
LOC100842016 LOC100845817 LOC100831984 LOC100827964

MapMan bin: Protein homeostasis > ubiquitin-proteasome system > N-degron pathways > Ac/N-degron pathway
Identifier: 19.2.1.1
Parent bin: Protein homeostasis > ubiquitin-proteasome system > N-degron pathways
Child terms with annotated genes: Protein homeostasis > ubiquitin-proteasome system > N-degron pathways > Ac/N-degron pathway > Doa10 E3 ubiquitin ligase complex (4)
